Phospholipid metabolism in Edolisoma coerulescens

Class: Lipid metabolism. Proteins placed by automatic annotation (unreviewed entries).

Member: phosphatidate phosphatase (EC 3.1.3.4); diacylglycerol diphosphate phosphatase (EC 3.6.1.75); 2-lysophosphatidate phosphatase (EC 3.1.3.106). Genes: Plpp1 (EDOCOE_R09939, A0A7K9MY70)
  a 1,2-diacyl-sn-glycero-3-phosphate + H2O = a 1,2-diacyl-sn-glycerol + phosphate [RHEA:27429]
  1,2-di-(9Z-octadecenoyl)-sn-glycero-3-phosphate + H2O = 1,2-di-(9Z-octadecenoyl)-sn-glycerol + phosphate [RHEA:43244]
  1,2-dihexadecanoyl-sn-glycero-3-phosphate + H2O = 1,2-dihexadecanoyl-sn-glycerol + phosphate [RHEA:43236]
  (9Z)-octadecenoyl-sn-glycero-3-phosphate + H2O = (9Z-octadecenoyl)-glycerol + phosphate [RHEA:50884]
  a monoacyl-sn-glycero-3-phosphate + H2O = a monoacylglycerol + phosphate [RHEA:46736]
  N-(9Z-octadecenoyl)-ethanolamine phosphate + H2O = N-(9Z-octadecenoyl) ethanolamine + phosphate [RHEA:62160]
  an N-acylsphing-4-enine 1-phosphate + H2O = an N-acylsphing-4-enine + phosphate [RHEA:33743]
  sphing-4-enine 1-phosphate + H2O = sphing-4-enine + phosphate [RHEA:27518]
  N-(octanoyl)-sphing-4-enine-1-phosphate + H2O = N-octanoylsphing-4-enine + phosphate [RHEA:62040]
  a 1,2-diacyl-sn-glycerol 3-diphosphate + H2O = a 1,2-diacyl-sn-glycero-3-phosphate + phosphate + H(+) [RHEA:27449]
  1-(9Z-octadecenoyl)-sn-glycero-3-phosphate + H2O = 1-(9Z-octadecenoyl)-sn-glycerol + phosphate [RHEA:39835]
  a 1-acyl-sn-glycero-3-phosphate + H2O = a 1-acyl-sn-glycerol + phosphate [RHEA:33155]
  1-hexadecanoyl-2-(9Z-octadecenoyl)-sn-glycero-3-phosphate + H2O = 1-hexadecanoyl-2-(9Z-octadecenoyl)-sn-glycerol + phosphate [RHEA:41255]
Other members. Genes: Plpp4 (EDOCOE_R03059, A0A7K9NDM9), Lpcat1 (EDOCOE_R05991, A0A7K9NSR5), Plpp5 (EDOCOE_R09624, A0A7K9NVS7)
